Betaine biosynthesis via choline pathway in Circaetus pectoralis

Class: Amine and polyamine biosynthesis. Proteins placed by automatic annotation (unreviewed entries).

Sub-pathway: betaine aldehyde from choline (cytochrome c reductase route)
Step 1 of 1: choline dehydrogenase (EC 1.1.99.1). Genes: Chdh (CIRPEC_R11096, A0A7L3ZZN2)
  choline + A = betaine aldehyde + AH2 [RHEA:17433]
